Pathway: Riboflavin metabolism - Malaciobacter marinus
KEGG pathway amar00740
Organism: Malaciobacter marinus (Prokaryotes > Bacteria > Campylobacterota > Malaciobacter)
Genes are placed on KEGG's reference pathway by orthology. The organism may not use every step.
Class: Metabolism > Metabolism of cofactors and vitamins

Riboflavin biosynthesis, plants and bacteria, GTP => riboflavin/FMN/FAD (module M00125, partly present)
Step 1: GTP => 2,5-Diamino-6-(5-phospho-D-ribosylamino)pyrimidin-4(3H)-one. GTP + 4 H2O <=> Formate + 2,5-Diamino-6-(5-phospho-D-ribosylamino)pyrimidin-4(3H)-one + 2 Orthophosphate (R00425, EC 3.5.4.25). Catalysed by GTP cyclohydrolase II: ribA1 (AMRN_1349), ribA2 (AMRN_2018), ribA3 (AMRN_2732); 3,4-dihydroxy 2-butanone 4-phosphate synthase / GTP cyclohydrolase II: ribAB (AMRN_1361).
Step 2: 2,5-Diamino-6-(5-phospho-D-ribosylamino)pyrimidin-4(3H)-one => 5-Amino-6-(5'-phosphoribosylamino)uracil. 2,5-Diamino-6-(5-phospho-D-ribosylamino)pyrimidin-4(3H)-one + H2O <=> 5-Amino-6-(5'-phosphoribosylamino)uracil + Ammonia (R03459, EC 3.5.4.26). Catalysed by diaminohydroxyphosphoribosylaminopyrimidine deaminase / 5-amino-6-(5-phosphoribosylamino)uracil reductase: ribD (AMRN_0358).
Step 3: 5-Amino-6-(5'-phosphoribosylamino)uracil => 5-Amino-6-(5'-phospho-D-ribitylamino)uracil. 5-Amino-6-(5'-phospho-D-ribitylamino)uracil + NADP+ <=> 5-Amino-6-(5'-phosphoribosylamino)uracil + NADPH + H+ (R03458, EC 1.1.1.193). Catalysed by diaminohydroxyphosphoribosylaminopyrimidine deaminase / 5-amino-6-(5-phosphoribosylamino)uracil reductase: ribD.
Step 4: 5-Amino-6-(5'-phospho-D-ribitylamino)uracil => 5-Amino-6-(1-D-ribitylamino)uracil. Reaction R07280. No gene is listed for this step.
Step 5: New starting compound: D-Ribulose 5-phosphate => L-3,4-Dihydroxybutan-2-one 4-phosphate. D-Ribulose 5-phosphate <=> L-3,4-Dihydroxybutan-2-one 4-phosphate + Formate (R07281, EC 4.1.99.12). Catalysed by 3,4-dihydroxy 2-butanone 4-phosphate synthase: ribB (AMRN_2098); 3,4-dihydroxy 2-butanone 4-phosphate synthase / GTP cyclohydrolase II: ribAB.
Step 6: 5-Amino-6-(1-D-ribitylamino)uracil + L-3,4-Dihydroxybutan-2-one 4-phosphate => 6,7-Dimethyl-8-(D-ribityl)lumazine. 5-Amino-6-(1-D-ribitylamino)uracil + L-3,4-Dihydroxybutan-2-one 4-phosphate <=> 6,7-Dimethyl-8-(D-ribityl)lumazine + 2 H2O + Orthophosphate (R04457, EC 2.5.1.78). Catalysed by 6,7-dimethyl-8-ribityllumazine synthase: ribH (AMRN_0190).
Step 7: 6,7-Dimethyl-8-(D-ribityl)lumazine => Riboflavin. 2 6,7-Dimethyl-8-(D-ribityl)lumazine <=> Riboflavin + 5-Amino-6-(1-D-ribitylamino)uracil (R00066, EC 2.5.1.9). Catalysed by riboflavin synthase: ribE (AMRN_2719).
Step 8: Riboflavin => FMN. ATP + Riboflavin <=> ADP + FMN (R00549, EC 2.7.1.26). Catalysed by riboflavin kinase / FMN adenylyltransferase: ribF (AMRN_0178).
Step 9: FMN => FAD. ATP + FMN <=> Diphosphate + FAD (R00161, EC 2.7.7.2). Catalysed by riboflavin kinase / FMN adenylyltransferase: ribF.

Further reactions
- FMN => Reduced FMN. Reduced FMN + NAD+ <=> FMN + NADH + H+ (R05705, EC 1.5.1.39). Catalysed by FMN reductase [NAD(P)H]: rdxA (AMRN_0020).
- Reduced FMN => Dimethylbenzimidazole. Reduced FMN + Oxygen <=> Dimethylbenzimidazole + D-Erythrose 4-phosphate + H2O (R09083, EC 1.13.11.79). Catalysed by 5,6-dimethylbenzimidazole synthase: bluB (AMRN_0058).
- Dimethylallyl phosphate + Reduced FMN => Prenylated FMNH2. Dimethylallyl phosphate + Reduced FMN <=> Prenylated FMNH2 + Orthophosphate (R11225, EC 2.5.1.129). Catalysed by flavin prenyltransferase: ubiX (AMRN_1657).
- FMN => Reduced FMN. Reduced FMN + NADP+ <=> FMN + NADPH + H+ (R05706, EC 1.5.1.39). Catalysed by FMN reductase [NAD(P)H]: rdxA.
